KBase model GCF_000015205.1: Pyrimidine metabolism
Organism: Pyrobaculum islandicum DSM 4184
32 reactions and 21 genes.
The model file names no subsystems; reactions are grouped by the subsystem or pathway that their identifiers have in BiGG, VMH, KEGG or MetaCyc, so a group may be only a fragment of its pathway.

reaction | equation | compartment | EC | gene rule | PMID
ATP:CMP phosphotransferase | ATP + CMP + H+ <=> ADP + CDP | cytosol | 2.7.4.14, 2.7.4.25 | cmk | -
ATP:CDP phosphotransferase | ATP + CDP <=> ADP + CTP | cytosol | 2.7.4.6 | PISL_RS08355 | -
2'-Deoxyuridine 5'-triphosphate:oxydized-thioredoxin 2'-oxidoreductase | CTP + trdrd => H2O + dCTP + trdox | cytosol | 1.17.4.2 | PISL_RS01170 | -
ATP:dCDP phosphotransferase | ATP + dCDP <=> ADP + dCTP | cytosol | 2.7.4.6 | PISL_RS08355 | -
dCTP aminohydrolase | H2O + H+ + dCTP => NH3 + dUTP | cytosol | 3.5.4.13 | dcd | -
ATP:dUDP phosphotransferase | ATP + dUDP <=> ADP + dUTP | cytosol | 2.7.4.6 | PISL_RS08355 | -
dUTP nucleotidohydrolase | H2O + dUTP => PPi + 2 H+ + dUMP | cytosol | 3.6.1.19, 3.6.1.23 | - | -
2'-Deoxyuridine 5'-monophosphate phosphohydrolase | H2O + dUMP => Phosphate + Deoxyuridine | cytosol | 3.1.3.5 | surE and surE | -
deoxyuridine:orthophosphate 2-deoxy-D-ribosyltransferase | Phosphate + Deoxyuridine <=> Uracil + deoxyribose-1-phosphate | cytosol | 2.4.2.1, 2.4.2.23, 2.4.2.3 | PISL_RS08090 | -
uracil hydro-lyase (adding D-ribose 5-phosphate;pseudouridine-5'-phosphate-forming) | Uracil + ribose-5-phosphate => H2O + Pseudouridine 5'-phosphate | cytosol | 3.2.-.-, 4.2.1.70 | PISL_RS06580 | -
UMP:diphosphate phospho-alpha-D-ribosyltransferase | Uracil + PRPP => PPi + H+ + UMP | cytosol | 2.4.2.9 | upp | -
ATP:UMP phosphotransferase | ATP + H+ + UMP => ADP + UDP | cytosol | 2.7.4.14, 2.7.4.22, 2.7.4.4 | - | -
Uridine:phosphate alpha-D-ribosyltransferase | Phosphate + Uridine <=> Uracil + Ribose 1-phosphate | cytosol | 2.4.2.2, 2.4.2.3 | udp | -
5,10-Methylenetetrahydrofolate:dUMP C-methyltransferase | 5-10-Methylenetetrahydrofolate + dUMP => dTMP + Dihydrofolate | cytosol | 2.1.1.45 | - | -
ATP:dTMP phosphotransferase | ATP + H+ + dTMP <=> ADP + dTDP | cytosol | 2.7.4.12, 2.7.4.13, 2.7.4.9 | tmk | -
ATP:dTDP phosphotransferase | ATP + dTDP <=> ADP + TTP | cytosol | 2.7.4.6 | PISL_RS08355 | -
NADPH:oxidized-thioredoxin oxidoreductase | NADPH + H+ + trdox <=> NADP + trdrd | cytosol | 1.6.4.5, 1.8.1.9 | PISL_RS08740 | -
2'-Deoxyuridine 5'-triphosphate:oxydized-thioredoxin 2'-oxidoreductase | UTP + trdrd => H2O + dUTP + trdox | cytosol | 1.17.4.2 | PISL_RS01170 | -
UTP:ammonia ligase(ADP-forming) | ATP + NH3 + UTP <=> ADP + Phosphate + CTP + 2 H+ | cytosol | 6.3.4.2 | PISL_RS04115 | -
CTP aminohydrolase | H2O + CTP + H+ => NH3 + UTP | cytosol | 3.5.4.13 | dcd | -
UTP:L-glutamine amido-ligase (ADP-forming) | H2O + ATP + L-Glutamine + UTP => ADP + Phosphate + L-Glutamate + CTP + 2 H+ | cytosol | 6.3.4.2 | PISL_RS04115 | -
ATP:UDP phosphotransferase | ATP + UDP <=> ADP + UTP | cytosol | 2.7.4.6 | PISL_RS08355 | -
ATP:dCMP phosphotransferase | ATP + H+ + dCMP <=> ADP + dCDP | cytosol | 2.7.4.14, 2.7.4.25 | cmk | -
Orotidine-5'-phosphate:diphosphate phospho-alpha-D-ribosyl-transferase | PRPP + Orotate => PPi + H+ + Orotidylic acid | cytosol | 2.4.2.10 | pyrE | -
orotidine-5'-phosphate carboxy-lyase (UMP-forming) | H+ + Orotidylic acid => CO2 + UMP | cytosol | 4.1.1.23 | PISL_RS05470 | -
(S)-Dihydroorotate amidohydrolase | H2O + S-Dihydroorotate <=> H+ + N-Carbamoyl-L-aspartate | cytosol | 3.5.2.3 | PISL_RS10125 | -
ITP:cytidine 5'-phosphotransferase | ITP + Cytidine <=> CMP + H+ + IDP | cytosol | 2.7.1.48 | cmk | -
P1,P4-bis(5'-uridyl)-tetraphosphate uridylohydrolase | H2O + UppppU => UTP + H+ + UMP | cytosol | 3.6.1.17 | PISL_RS02730 | -
hydrogen-carbonate:L-glutamine amido-ligase (ADP-forming, carbamate-phosphorylating) | H2O + 2 ATP + L-Glutamine + H2CO3 => 2 ADP + Phosphate + L-Glutamate + 2 H+ + Carbamoylphosphate | cytosol | 6.3.5.5 | carB and carA | -
Carbamoyl-phosphate:L-aspartate carbamoyltransferase | L-Aspartate + Carbamoylphosphate => Phosphate + H+ + N-Carbamoyl-L-aspartate | cytosol | 2.1.3.2 | pyrB or pyrI | -
Deoxycytidine aminohydrolase | H2O + H+ + Deoxycytidine => NH3 + Deoxyuridine | cytosol | 3.5.4.14, 3.5.4.5 | cdd | -
Cytidine aminohydrolase | H2O + H+ + Cytidine => NH3 + Uridine | cytosol | 3.5.4.5 | cdd | -